# Cell cycle organisation > mitosis and meiosis > meiotic recombination > meiotic crossover > class I interference-sensitive crossover pathway > accessory protein (BVF1)

Organism: Magnolia biondii
Source: MapMan bin assignment (PLAZA 5.0)

Genes assigned to this bin (1):
- MBI19_g16657_MAGBIO

Identifier: 13.3.5.5.1.9
Parent bin: Cell cycle organisation > mitosis and meiosis > meiotic recombination > meiotic crossover > class I interference-sensitive crossover pathway
